MapMan bin: Nutrient uptake > nitrogen assimilation > ammonium assimilation > glutamine synthetase activities > cytosolic glutamine synthetase (GLN1)
Species: Miscanthus sinensis
Database: MapMan bin assignment (PLAZA 5.0)
Identifier: 25.1.4.1.1
Parent bin: Nutrient uptake > nitrogen assimilation > ammonium assimilation > glutamine synthetase activities

Genes assigned to this bin (6):
Misin02G094200, Misin02G436400, Misin08G281500, Misin01G431200, Misin07G491000, Misin01G108900
